One subsystem of Gut microbiome atlas model msp_1613, a genome-scale metabolic model of unclassified Selenomonadaceae (metagenomic species pangenome msp_1613): 17 reactions.
The model file names no subsystems; reactions are grouped by the subsystem or pathway that their identifiers have in BiGG, VMH, KEGG or MetaCyc, so a group may be only a fragment of its pathway.

1. D-serine ammonia-lyase, EC 4.3.1.18
   D-Serine -> NH3 + Pyruvate  (cytosol)

2. Succinyl-CoA:glycine C-succinyl-transferase(decarboxylating), EC 2.3.1.29, 2.3.1.37
   CoA + L-2-Amino-acetoacetate -> Acetyl-CoA + Glycine  (cytosol)

3. 5,10-Methylenetetrahydrofolate:glycine hydroxymethyltransferase, EC 2.1.2.1
   H2O + Glycine + 5-10-Methylenetetrahydrofolate <-> L-Serine + Tetrahydrofolate  (cytosol)

4. L-serine ammonia-lyase, EC 4.2.1.13, 4.3.1.15, 4.3.1.17, 4.3.1.19
   L-Serine -> NH3 + Pyruvate  (cytosol)

5. L-Serine hydro-lyase (adding indoleglycerol-phosphate), EC 4.2.1.20
   L-Serine + Indoleglycerol phosphate -> H2O + L-Tryptophan + Glyceraldehyde3-phosphate  (cytosol)

6. CDPdiacylglycerol:L-serine 3-O-phosphatidyltransferase, EC 2.7.8.8
   L-Serine + CDP-diacylglycerol -> CMP + H+ + ps_BS  (cytosol)

7. ATP:L-aspartate 4-phosphotransferase, EC 2.7.2.4
   ATP + L-Aspartate + H+ <-> ADP + 4-Phospho-L-aspartate  (cytosol)

8. L-Aspartate-4-semialdehyde:NADP+ oxidoreductase (phosphorylating), EC 1.2.1.11
   NADP + Phosphate + L-Aspartate4-semialdehyde <-> NADPH + 4-Phospho-L-aspartate  (cytosol)

9. L-O-Phosphoserine phosphohydrolase, EC 3.1.3.3
   H2O + phosphoserine -> Phosphate + L-Serine + H+  (cytosol)

10. L-Cystathionine Lysteine-lyase (deaminating), EC 4.4.1.1
   H2O + Cystathionine <-> NH3 + L-Cysteine + 2-Oxobutyrate  (cytosol)

11. ATP:L-homoserine O-phosphotransferase, EC 2.7.1.39
   ATP + L-Homoserine -> ADP + O-Phospho-L-homoserine  (cytosol)

12. O-Phospho-L-homoserine phospho-lyase (adding water), EC 4.2.3.1, 4.2.99.2
   H2O + O-Phospho-L-homoserine -> Phosphate + H+ + L-Threonine  (cytosol)

13. L-threonine ammonia-lyase, EC 4.3.1.19
   L-Threonine -> NH3 + 2-Oxobutyrate  (cytosol)

14. p-cumic alcohol:NAD+ oxidoreductase, EC 1.2.1.8
   H2O + NAD + Betaine aldehyde -> NADH + 2 H+ + BET  (cytosol)

15. p-Cumic alcohol:NADP+ oxidoreductase, EC 1.2.1.8
   H2O + NADP + Betaine aldehyde -> NADPH + 2 H+ + BET  (cytosol)

16. 3-Phosphoserine:2-oxoglutarate aminotransferase, EC 2.6.1.52
   2-Oxoglutarate + phosphoserine <-> L-Glutamate + 3-Phosphonooxypyruvate  (cytosol)

17. 3-Phospho-D-glycerate:NAD+ 2-oxidoreductase, EC 1.1.1.95
   NADH + H+ + 3-Phosphonooxypyruvate -> NAD + 3-Phosphoglycerate  (cytosol)

Subsystem: Glycine, serine and threonine metabolism